Organism: Cenchrus purpureus
Source: MapMan bin assignment (PLAZA 5.0)

Genes assigned to this bin (3):
- GWHGAORA001746
- GWHGAORA012164
- GWHGAORA037143

MapMan bin: Cell cycle organisation > cell cycle control > regulation > key regulator (RBR)
Identifier: 13.1.2.2
Parent bin: Cell cycle organisation > cell cycle control > regulation
